Urate degradation in Brachypodium distachyon

Class: Purine metabolism. Proteins placed by automatic annotation (unreviewed entries).

Other members. Genes: LOC100845980 (A0A2K2DG35)
